Pathway: ABC transporters - Streptomyces phaeolivaceus
KEGG pathway sphv02010
Organism: Streptomyces phaeolivaceus (Prokaryotes > Bacteria > Actinomycetota > Streptomyces)
Derived from the reference map by orthology, which does not show that the pathway is active here.
Class: Environmental Information Processing > Membrane transport

The ATP-binding cassette (ABC) transporters form one of the largest known protein families, and are widespread in bacteria, archaea, and eukaryotes. They couple ATP hydrolysis to active transport of a wide variety of substrates such as ions, sugars, lipids, sterols, peptides, proteins, and drugs. The structure of a prokaryotic ABC transporter usually consists of three components; typically two integral membrane proteins each having six transmembrane segments, two peripheral proteins that bind and hydrolyze ATP, and a periplasmic (or lipoprotein) substrate-binding protein. Many of the genes for the three components form operons as in fact observed in many bacterial and archaeal genomes. On the other hand, in a typical eukaryotic ABC transporter, the membrane spanning protein and the ATP-binding protein are fused, forming a multi-domain protein with the membrane-spanning domain (MSD) and the nucleotide-binding domain (NBD).

Interactions and regulation (reference wiring, genes placed by orthology):
* Orthophosphate is linked to the complex of F9278_22145 [pstB] + pstA + pstC + pstS (relation type not given).
* Teichoic acid is linked to the complex of F9278_18330 [tagH]/F9278_40780 [tagH] + F9278_18325 [tagG]/F9278_40775 [tagG] (relation type not given).
* Alkanesulfonate is linked to the complex of F9278_03045 [ssuB] group (F9278_03045 [ssuB], F9278_04640 [ssuB], F9278_14365 [ssuB], F9278_30100 [ssuB], F9278_38220 [ssuB]) + F9278_03040 [ssuC] group (F9278_03040 [ssuC], F9278_04635 [ssuC], F9278_14360 [ssuC], F9278_30110 [ssuC], F9278_38215 [ssuC]) + F9278_03050 [ssuA] group (F9278_03050 [ssuA], F9278_03060 [ssuA], F9278_04645 [ssuA], F9278_14355 [ssuA], F9278_30115 [ssuA], F9278_38225 [ssuA]) (relation type not given).
* Oleandomycin is linked to the complex of F9278_11640 [oleC4] + F9278_11645 [oleC5] (relation type not given).
* Spermidine/Putrescine is linked to the complex of F9278_35665 [potA] + F9278_35670 [potB] + F9278_35675 [potC] + F9278_35660 [potD] (relation type not given).
* Thiamine is linked to the complex of F9278_35520 [thiQ] + F9278_35515 [thiP] + F9278_35510 [thiB] (relation type not given).
* Fe3+ is linked to the complex of F9278_01430 [afuC]/F9278_16370 [afuC] + F9278_01435 [afuB]/F9278_16365 [afuB] + F9278_01425 [afuA]/F9278_16360 [afuA] (relation type not given).
* Molybdate is linked to the complex of F9278_01090 [modC] + modB + modA (relation type not given).
* L-Glutamate is linked to the complex of F9278_36485 [gluA]/F9278_39255 [gluA] + F9278_36470 [gluD] + F9278_36475 [gluC] + F9278_36480 [gluB] (relation type not given).
* Maltose/Maltodextrin is linked to ugpC (relation type not given).
* Betaine/Choline/L-Proline is linked to the complex of F9278_44445 [proV] + F9278_44450 [proW] + F9278_07690 [proX]/F9278_44455 [proX] (relation type not given).
* Betaine/Choline/L-Proline is linked to the complex of F9278_04055 [opuA]/F9278_17560 [opuA] + F9278_04045 [opuBD] group (F9278_04045 [opuBD], F9278_04050 [opuBD], F9278_17555 [opuBD], F9278_17565 [opuBD], F9278_35815 [opuBD]) + F9278_04040 [opuC]/F9278_17570 [opuC] (relation type not given).
* Galactose oligosaccharide/Cyclomaltodextrin/Maltodextrin is linked to the complex of ugpC + F9278_11525 [ganQ] + F9278_11530 [ganP] + F9278_11535 [cycB] (relation type not given).
* L-Valine/L-Leucine/L-Isoleucine is linked to the complex of F9278_00610 [livG] group (F9278_00610 [livG], F9278_08595 [livF], F9278_10270 [livF], F9278_41600 [livF], F9278_45600 [livF]) + F9278_41595 [livG] group (F9278_41595 [livG], F9278_00610 [livG], F9278_10265 [livG], F9278_45605 [livG]) + F9278_00595 [livM] group (F9278_00595 [livM], F9278_10260 [livM], F9278_41595 [livG], F9278_45615 [livM]) + F9278_00600 [livH] group (F9278_00600 [livH], F9278_10255 [livH], F9278_41590 [livH], F9278_45610 [livH]) + F9278_00605 [livK] group (F9278_00605 [livK], F9278_10250 [livK], F9278_20835 [livK], F9278_41585 [livK]) (relation type not given).
* Melibiose/Raffinose/Isomaltotriose is linked to the complex of ugpC + F9278_35790 [msmG]/F9278_37635 [msmG]/F9278_42265 [msmG] + F9278_37630 [msmF]/F9278_42260 [msmF] + F9278_37625 [msmE]/F9278_42255 [msmE] (relation type not given).
* Mannitol/D-Sorbitol is linked to ugpC (relation type not given).
* D-Methionine is linked to the complex of F9278_07315 [metN] + F9278_07310 [metI] + F9278_07305 [metQ] (relation type not given).
* Urea is linked to the complex of urtE + urtD + urtC + urtB + urtA/F9278_02455 [urtA] (relation type not given).
* Sucrose/Maltose/alpha,alpha-Trehalose is linked to the complex of F9278_18220 [aglE]/F9278_28850 [aglE] + ugpC + F9278_18230 [aglG] + F9278_18225 [aglF] (relation type not given).
* Digalacturonate is linked to the complex of F9278_43695 [aguG] + F9278_43690 [aguF] + F9278_43685 [aguE] (relation type not given).
* Aldotetraouronic acid is linked to the complex of F9278_09305 [lplC]/F9278_35735 [lplC] + F9278_09310 [lplB]/F9278_35730 [lplB] + F9278_09300 [lplA]/F9278_35725 [lplA] (relation type not given).
* Oligopeptide is linked to the complex of F9278_32690 [oppF] + F9278_32685 [oppD] + F9278_32680 [oppC] + F9278_32675 [oppB] + F9278_32670 [oppA] (relation type not given).
* N-Acetyl-D-glucosamine is linked to the complex of F9278_37500 [ngcG]/F9278_44035 [ngcG] + F9278_37495 [ngcF]/F9278_44040 [ngcF] + ngcE/F9278_44045 [ngcE] (relation type not given).
* Cellobiose is linked to the complex of ugpC + F9278_16870 [cebG]/F9278_40275 [cebG] + F9278_16865 [cebF]/F9278_40280 [cebF] + F9278_16860 [cebE]/F9278_40285 [cebE] (relation type not given).
* Chitobiose is linked to the complex of F9278_05320 [chiG] + F9278_05315 [chiF] + F9278_05310 [chiE] (relation type not given).
* alpha-1,5-L-Arabinobiose/alpha-1,5-L-Arabinotriose/alpha-1,5-L-Arabinotetraose is linked to ugpC (relation type not given).
* Chitobiose is linked to the complex of F9278_17730 [dasC]/F9278_33305 [dasC] + F9278_17735 [dasB]/F9278_33300 [dasB] + F9278_17740 [dasA]/F9278_33295 [dasA] + ugpC (relation type not given).
* Xylobiose is linked to the complex of F9278_30925 [bxlG] + F9278_30930 [bxlF] + F9278_30935 [bxlE] (relation type not given).
* Coelichelin/Fe-enterobactin is linked to the complex of F9278_16740 [desE]/F9278_01980 [fagD]/F9278_45945 [fagD] + F9278_01975 [fepD]/F9278_08775 [fepD]/F9278_45950 [fepD] + F9278_01965 [fepC] + F9278_01970 [fepG]/F9278_08770 [fepG]/F9278_45955 [fepG] (relation type not given).
* Fe(III)hydroxamate is linked to the complex of F9278_04560 [fhuD] + F9278_04555 [fhuB] + F9278_04565 [fhuC] (relation type not given).
* D-Glucose/D-Mannose is linked to ugpC (relation type not given).
* Adenosine/Inosine/Uridine is linked to the complex of F9278_31635 [bmpA]/F9278_31640 [bmpA] + F9278_31655 [nupC] + F9278_31645 [nupA] + F9278_08000 [nupB]/F9278_31650 [nupB] (relation type not given).
* Zinc cation is linked to the complex of F9278_13610 [znuC] + F9278_13615 [znuB] + F9278_13605 [znuA] (relation type not given).
* D-Xylose is linked to the complex of F9278_25585 [xylG]/F9278_37515 [xylG] + F9278_25580 [xylH]/F9278_37520 [xylH] + F9278_25590 [xylF]/F9278_26430 [xylF]/F9278_37510 [xylF] (relation type not given).
* AI-2/D-Ribose/D-Xylose is linked to the complex of F9278_05230 [rbsA] group (F9278_05230 [rbsA], F9278_16305 [rbsA], F9278_35575 [rbsA], F9278_39880 [rbsA]) + F9278_16310 [rbsB] group (F9278_16310 [rbsB], F9278_05225 [rbsC], F9278_35580 [rbsC], F9278_35585 [rbsC], F9278_39885 [rbsC]) + F9278_02530 [rbsB] group (F9278_02530 [rbsB], F9278_02660 [rbsB], F9278_05220 [rbsB], F9278_16310 [rbsB], F9278_35570 [rbsB], F9278_39890 [rbsB]) (relation type not given).
* D-Galactofuranose is linked to the complex of F9278_12775 [ytfQ] + F9278_12770 [ytfR] + yjfF/F9278_12765 [ytfT] (relation type not given).
* Cobalt ion is linked to the complex of cbiQ + F9278_02480 [cbiM]/F9278_19440 [cbiM] + F9278_02495 [cbiO]/F9278_19430 [cbiO] + F9278_02485 [cbiN] (relation type not given).
* Nickel is linked to the complex of cbiQ + F9278_02480 [cbiM]/F9278_19440 [cbiM] + F9278_02495 [cbiO]/F9278_19430 [cbiO] (relation type not given).
* Biotin is linked to F9278_14345 [bioY] (relation type not given).
* D-Fructose is linked to the complex of F9278_45875 [frcA] + F9278_45870 [frcC] + F9278_45865 [frcB] (relation type not given).
* D-Rhamnose is linked to the complex of F9278_43030 [rhaT] + F9278_43040 [rhaQ] + F9278_43035 [rhaP] + rhaS (relation type not given).
* Biotin is linked to the complex of F9278_12245 [ecfT] + F9278_14345 [bioY] (relation type not given).

Genes:
* F9278_03050: ABC transporter substrate-binding protein [K15553]
* F9278_03060: ABC transporter substrate-binding protein [K15553]
* F9278_04645: ABC transporter substrate-binding protein [K15553]
* F9278_14355: PhnD/SsuA/transferrin family substrate-binding protein [K15553]
* F9278_30115: PhnD/SsuA/transferrin family substrate-binding protein [K15553]
* F9278_38225: aliphatic sulfonate ABC transporter substrate-binding protein [K15553]
* F9278_03040: ABC transporter permease [K15554]
* F9278_04635: ABC transporter permease [K15554]
* F9278_14360: ABC transporter permease [K15554]
* F9278_30110: ABC transporter permease [K15554]
* F9278_38215: ABC transporter permease [K15554]
* F9278_03045: ABC transporter ATP-binding protein [K15555; EC 7.6.2.14]
* F9278_04640: ABC transporter ATP-binding protein [K15555; EC 7.6.2.14]
* F9278_14365: ABC transporter ATP-binding protein [K15555; EC 7.6.2.14]
* F9278_30100: ABC transporter ATP-binding protein [K15555; EC 7.6.2.14]
* F9278_38220: ABC transporter ATP-binding protein [K15555; EC 7.6.2.14]
* modA (F9278_01080): molybdate ABC transporter substrate-binding protein [K02020]
* modB (F9278_01085): molybdate ABC transporter permease subunit [K02018]
* F9278_01090: ABC transporter ATP-binding protein [K02017; EC 7.3.2.5]
* F9278_01425: extracellular solute-binding protein [K02012]
* F9278_16360: extracellular solute-binding protein [K02012]
* F9278_01435: iron ABC transporter permease [K02011]
* F9278_16365: iron ABC transporter permease [K02011]
* F9278_01430: ABC transporter ATP-binding protein [K02010; EC 7.2.2.7]
* F9278_16370: ABC transporter ATP-binding protein [K02010; EC 7.2.2.7]
* F9278_35510: thiamine ABC transporter substrate-binding protein [K02064]
* F9278_35515: iron ABC transporter permease [K02063]
* F9278_35520: ABC transporter ATP-binding protein [K02062; EC 7.6.2.15]
* F9278_35660: spermidine/putrescine ABC transporter substrate-binding protein [K11069]
* F9278_35675: ABC transporter permease [K11070]
* F9278_35670: ABC transporter permease [K11071]
* F9278_35665: ABC transporter ATP-binding protein [K11072; EC 7.6.2.11]
* F9278_07690: glycine betaine ABC transporter substrate-binding protein [K02002]
* F9278_44455: glycine/betaine ABC transporter substrate-binding protein [K02002]
* F9278_44450: ABC transporter permease subunit [K02001]
* F9278_44445: betaine/proline/choline family ABC transporter ATP-binding protein [K02000; EC 7.6.2.9]
* F9278_04040: ABC transporter substrate-binding protein [K05845]
* F9278_17570: glycine betaine ABC transporter substrate-binding protein [K05845]
* F9278_04045: ABC transporter permease [K05846]
* F9278_04050: ABC transporter permease subunit [K05846]
* F9278_17555: ABC transporter permease [K05846]
* F9278_17565: ABC transporter permease [K05846]
* F9278_35815: ABC transporter permease subunit [K05846]
* F9278_04055: ATP-binding cassette domain-containing protein [K05847; EC 7.6.2.9]
* F9278_17560: ATP-binding cassette domain-containing protein [K05847; EC 7.6.2.9]
* ugpC (F9278_21570): sn-glycerol-3-phosphate ABC transporter ATP-binding protein UgpC [K10112; EC 7.5.2.-]
* F9278_11535: extracellular solute-binding protein [K15770]
* F9278_11530: sugar ABC transporter permease [K15771]
* F9278_11525: ABC transporter permease subunit [K15772]
* F9278_37625: carbohydrate ABC transporter substrate-binding protein [K10117]
* F9278_42255: extracellular solute-binding protein [K10117]
* F9278_37630: sugar ABC transporter permease [K10118]
* F9278_42260: sugar ABC transporter permease [K10118]
* F9278_35790: carbohydrate ABC transporter permease [K10119]
* F9278_37635: carbohydrate ABC transporter permease [K10119]
* F9278_42265: carbohydrate ABC transporter permease [K10119]
* F9278_18220: carbohydrate ABC transporter substrate-binding protein [K10232]
* F9278_28850: carbohydrate ABC transporter substrate-binding protein [K10232]
* F9278_18225: sugar ABC transporter permease [K10233]
* F9278_18230: carbohydrate ABC transporter permease [K10234]
* F9278_43685: sugar ABC transporter substrate-binding protein [K17241]
* F9278_43690: sugar ABC transporter permease [K17242]
* F9278_43695: carbohydrate ABC transporter permease [K17243]
* F9278_09300: extracellular solute-binding protein [K17318]
* F9278_35725: extracellular solute-binding protein [K17318]
* F9278_09310: sugar ABC transporter permease [K17319]
* F9278_35730: sugar ABC transporter permease [K17319]
* F9278_09305: carbohydrate ABC transporter permease [K17320]
* F9278_35735: carbohydrate ABC transporter permease [K17320]
* ngcE (F9278_37490): carbohydrate ABC transporter, N-acetylglucosamine/diacetylchitobiose-binding protein [K10200]
* F9278_44045: carbohydrate ABC transporter substrate-binding protein [K10200]
* F9278_37495: sugar ABC transporter permease [K10201]
* F9278_44040: sugar ABC transporter permease [K10201]
* F9278_37500: carbohydrate ABC transporter permease [K10202]
* F9278_44035: carbohydrate ABC transporter permease [K10202]
* F9278_16860: extracellular solute-binding protein [K10240]
* F9278_40285: carbohydrate ABC transporter substrate-binding protein [K10240]
* F9278_16865: sugar ABC transporter permease [K10241]
* F9278_40280: sugar ABC transporter permease [K10241]
* F9278_16870: carbohydrate ABC transporter permease [K10242]
* F9278_40275: carbohydrate ABC transporter permease [K10242]
* F9278_17740: extracellular solute-binding protein [K17329]
* F9278_33295: extracellular solute-binding protein [K17329]
* F9278_17735: sugar ABC transporter permease [K17330]
* F9278_33300: sugar ABC transporter permease [K17330]
* F9278_17730: carbohydrate ABC transporter permease [K17331]
* F9278_33305: carbohydrate ABC transporter permease [K17331]
* F9278_05310: extracellular solute-binding protein [K17244]
* F9278_05315: sugar ABC transporter permease [K17245]
* F9278_05320: carbohydrate ABC transporter permease [K17246]
* F9278_30935: extracellular solute-binding protein [K17326]
* F9278_30930: sugar ABC transporter permease [K17327]
* F9278_30925: carbohydrate ABC transporter permease [K17328]
* F9278_12805: sugar ABC transporter substrate-binding protein [K10546]
* F9278_25745: sugar ABC transporter substrate-binding protein [K10546]
* F9278_12815: sugar ABC transporter permease [K10547]
* F9278_12810: sugar ABC transporter ATP-binding protein [K10548; EC 7.5.2.-]
* F9278_31635: BMP family ABC transporter substrate-binding protein [K07335]
* F9278_31640: BMP family ABC transporter substrate-binding protein [K07335]
* F9278_08000: ABC transporter permease [K23535]
* F9278_31650: ABC transporter permease [K23535]
* F9278_31655: ABC transporter permease [K23536]
* F9278_31645: ABC transporter ATP-binding protein [K23537]
* F9278_02530: sugar ABC transporter substrate-binding protein [K10439]
* F9278_02660: substrate-binding domain-containing protein [K10439]
* F9278_05220: substrate-binding domain-containing protein [K10439]
* F9278_16310: substrate-binding domain-containing protein [K10439, K10440]
* F9278_35570: ABC transporter substrate-binding protein [K10439]
* F9278_39890: substrate-binding domain-containing protein [K10439]
* F9278_05225: ABC transporter permease [K10440]
* F9278_35580: ABC transporter permease [K10440]
* F9278_35585: ABC transporter permease [K10440]
* F9278_39885: ABC transporter permease [K10440]
* F9278_05230: sugar ABC transporter ATP-binding protein [K10441; EC 7.5.2.7]
* F9278_16305: sugar ABC transporter ATP-binding protein [K10441; EC 7.5.2.7]
* F9278_35575: sugar ABC transporter ATP-binding protein [K10441; EC 7.5.2.7]
* F9278_39880: sugar ABC transporter ATP-binding protein [K10441; EC 7.5.2.7]
* rbsD (F9278_16320): D-ribose pyranase [K06726; EC 5.4.99.62]
* F9278_41780: D-ribose pyranase [K06726; EC 5.4.99.62]
* F9278_12775: ABC transporter substrate-binding protein [K23508]
* yjfF (F9278_12760): sugar ABC transporter permease YjfF [K23509]
* F9278_12765: ABC transporter permease [K23509]
* F9278_12770: sugar ABC transporter ATP-binding protein [K10820; EC 7.5.2.9]
* F9278_25590: sugar ABC transporter substrate-binding protein [K10543]
* F9278_26430: sugar ABC transporter substrate-binding protein [K10543]
* F9278_37510: sugar ABC transporter substrate-binding protein [K10543]
* F9278_25580: sugar ABC transporter permease [K10544]
* F9278_37520: sugar ABC transporter permease [K10544]
* F9278_25585: sugar ABC transporter ATP-binding protein [K10545; EC 7.5.2.10]
* F9278_37515: sugar ABC transporter ATP-binding protein [K10545; EC 7.5.2.10]
* F9278_45865: sugar ABC transporter substrate-binding protein [K10552]
* F9278_45870: ABC transporter permease [K10553]
* F9278_45875: sugar ABC transporter ATP-binding protein [K10554]
* rhaS (F9278_43045): rhamnose ABC transporter substrate-binding protein [K10559]
* F9278_43035: ABC transporter permease [K10560]
* F9278_43040: ABC transporter permease [K10561]
* F9278_43030: sugar ABC transporter ATP-binding protein [K10562; EC 7.5.2.-]
* pstS (F9278_22160): phosphate ABC transporter substrate-binding protein PstS [K02040]
* pstC (F9278_22155): phosphate ABC transporter permease subunit PstC [K02037]
* pstA (F9278_22150): phosphate ABC transporter permease PstA [K02038]
* F9278_22145: phosphate ABC transporter ATP-binding protein [K02036; EC 7.3.2.1]
* F9278_36480: glutamate ABC transporter substrate-binding protein [K10005]
* F9278_36475: amino acid ABC transporter permease [K10006]
* F9278_36470: amino acid ABC transporter permease [K10007]
* F9278_36485: amino acid ABC transporter ATP-binding protein [K10008; EC 7.4.2.1]
* F9278_39255: amino acid ABC transporter ATP-binding protein [K10008; EC 7.4.2.1]
* F9278_00605: ABC transporter substrate-binding protein [K01999]
* F9278_10250: branched-chain amino acid ABC transporter substrate-binding protein [K01999]
* F9278_20835: ABC transporter substrate-binding protein [K01999]
* F9278_41585: ABC transporter substrate-binding protein [K01999]
* F9278_00600: branched-chain amino acid ABC transporter permease [K01997]
* F9278_10255: branched-chain amino acid ABC transporter permease [K01997]
* F9278_41590: branched-chain amino acid ABC transporter permease [K01997]
* F9278_45610: branched-chain amino acid ABC transporter permease [K01997]
* F9278_00595: branched-chain amino acid ABC transporter permease [K01998]
* F9278_10260: branched-chain amino acid ABC transporter permease [K01998]
* F9278_41595: branched-chain amino acid ABC transporter ATP-binding protein/permease [K01995, K01998]
* F9278_45615: branched-chain amino acid ABC transporter permease [K01998]
* F9278_00610: ATP-binding cassette domain-containing protein [K01995, K01996]
* F9278_10265: ABC transporter ATP-binding protein [K01995]
* F9278_45605: ABC transporter ATP-binding protein [K01995]
* F9278_08595: ATP-binding cassette domain-containing protein [K01996]
* F9278_10270: ABC transporter ATP-binding protein [K01996]
* F9278_41600: ABC transporter ATP-binding protein [K01996]
* F9278_45600: ABC transporter ATP-binding protein [K01996]
* F9278_07305: ABC transporter substrate-binding protein [K02073]
* F9278_07310: ABC transporter permease [K02072]
* F9278_07315: ATP-binding cassette domain-containing protein [K02071]
* urtA (F9278_02445): urea ABC transporter substrate-binding protein [K11959]
* F9278_02455: ABC transporter substrate-binding protein [K11959]
* urtB (F9278_02440): urea ABC transporter permease subunit UrtB [K11960]
* urtC (F9278_02435): urea ABC transporter permease subunit UrtC [K11961]
* urtD (F9278_02430): urea ABC transporter ATP-binding protein UrtD [K11962]
* urtE (F9278_02425): urea ABC transporter ATP-binding subunit UrtE [K11963]
* F9278_32670: ABC transporter substrate-binding protein [K15580]
* F9278_32675: ABC transporter permease [K15581]
* F9278_32680: ABC transporter permease [K15582]
* F9278_32685: ABC transporter ATP-binding protein [K15583]
* F9278_32690: dipeptide ABC transporter ATP-binding protein [K10823]
* F9278_16740: ABC transporter substrate-binding protein [K25287]
* F9278_01980: iron-siderophore ABC transporter substrate-binding protein [K25286]
* F9278_45945: ABC transporter substrate-binding protein [K25286]
* F9278_01975: iron chelate uptake ABC transporter family permease subunit [K23186]
* F9278_08775: iron ABC transporter permease [K23186]
* F9278_45950: iron chelate uptake ABC transporter family permease subunit [K23186]
* F9278_01970: iron chelate uptake ABC transporter family permease subunit [K23187]
* F9278_08770: iron chelate uptake ABC transporter family permease subunit [K23187]
* F9278_45955: iron chelate uptake ABC transporter family permease subunit [K23187]
* F9278_01965: ABC transporter ATP-binding protein [K23188; EC 7.2.2.17, 7.2.2.-]
* F9278_04560: iron-siderophore ABC transporter substrate-binding protein [K23227]
* F9278_04555: iron ABC transporter permease [K23228]
* F9278_04565: ABC transporter ATP-binding protein [K10829; EC 7.2.2.16]
* F9278_13605: zinc ABC transporter substrate-binding protein [K09815]
* F9278_13615: metal ABC transporter permease [K09816]
* F9278_13610: metal ABC transporter ATP-binding protein [K09817; EC 7.2.2.20]
* F9278_02485: energy-coupling factor ABC transporter substrate-binding protein [K02009]
* F9278_02480: energy-coupling factor ABC transporter permease [K02007]
* F9278_19440: cobalt ABC transporter permease [K02007]
* cbiQ (F9278_02490): cobalt ECF transporter T component CbiQ [K02008]
* cbiQ (F9278_19435): cobalt ECF transporter T component CbiQ [K02008]
* F9278_02495: ATP-binding cassette domain-containing protein [K02006]
* F9278_19430: ABC transporter ATP-binding protein [K02006]
* F9278_14345: biotin transporter BioY [K03523]
* F9278_12245: energy-coupling factor transporter transmembrane protein EcfT [K16785]
* F9278_18325: ABC transporter permease [K09692]
* F9278_40775: ABC transporter permease [K09692]
* F9278_18330: ABC transporter ATP-binding protein [K09693; EC 7.5.2.4]
* F9278_40780: ABC transporter ATP-binding protein [K09693; EC 7.5.2.4]
* F9278_11645: ABC transporter permease [K18233]
* F9278_11640: ATP-binding cassette domain-containing protein [K18232]
* F9278_18180: ABC transporter permease [K09811]
* ftsE (F9278_18185): cell division ATP-binding protein FtsE [K09812]
* F9278_13330: ABC transporter ATP-binding protein [K18887]
* F9278_13335: ABC transporter ATP-binding protein [K18888]
* cydD (F9278_23780): thiol reductant ABC exporter subunit CydD [K16014]

Compounds on the reference map, across all species:
Orthophosphate; L-Glutamate; D-Glucose; Heme; Manganese; Glycine; Zinc cation; L-Alanine; L-Lysine; L-Aspartate; Glutathione; Sulfate; L-Arginine; L-Glutamine; L-Serine; Copper; L-Ornithine; L-Phenylalanine; Urea; Nitrite; Sucrose; sn-Glycerol 3-phosphate; D-Fructose; Oligopeptide; Dipeptide; Choline; Glycerol; Biotin; D-Ribose; L-Leucine; Putrescine; L-Histidine; myo-Inositol; N-Acetyl-D-glucosamine; L-Proline; L-Amino acid; D-Mannose; Cobalt ion; D-Xylose; L-Valine; Cellobiose; L-Threonine; Maltose; Adenosine; Lactose; Nitrate; Taurine; Riboflavin; L-Arabinose; HCO3-; Nickel; Inosine; Uridine; Spermidine; Thiosulfate; Deoxyguanosine; D-Galacturonate; Lipopolysaccharide; Thiamine; Xylitol; Guanosine; Mannitol; L-Isoleucine; 5-Aminolevulinate; Pectate; Cytidine; Carnitine; L-Cystine; Raffinose; Erythritol; Deoxyuridine; Deoxyadenosine; Betaine; D-Sorbitol; D-Methionine; Phospholipid; Deoxycytidine; Choline sulfate; Cyclomaltodextrin; alpha,alpha-Trehalose; Orthophosphoric monoester; Hydroxyproline; Inositol 1-phosphate; 4-Trimethylammoniobutanoate; 4-Amino-5-hydroxymethyl-2-methylpyrimidine; Sodium cation; Cyanate; D-Allose; Phthalate; Xylobiose; Bacitracin; Chitobiose; Nopaline; D-Rhamnose; Xanthosine; Lipoprotein; Maltotriose; Maltodextrin; Oleandomycin; Isomaltotriose; Digalacturonate; 2-Aminoethylphosphonate; Galactose oligosaccharide; Methyl beta-D-galactoside; (E)-4-(Trimethylammonio)but-2-enoate; Octopine; Ciprofloxacin; Melibiose; Deoxyinosine; Vitamin B12; Fe(III)hydroxamate; Fe(III)dicitrate; Fe-enterobactin; Molybdate; Norfloxacin; Capsular polysaccharide; Lipo-oligosaccharide; Teichoic acid; Hemine; Sparfloxacin; Moxifloxacin; Polymyxin B; Colistin sulfate; Fe2+; Fe3+; Alkanesulfonate; Coelichelin; AI-2; Mannopine; Nickel(2+); N-Formyl-4-amino-5-aminomethyl-2-methylpyrimidine; alpha-1,5-L-Arabinobiose; alpha-1,5-L-Arabinotriose; alpha-1,5-L-Arabinotetraose; Aldotetraouronic acid; Tungstate; D-Galactofuranose; S-Methyl-L-cysteine; Maltotetraose
